Pathway: Aminoacyl-tRNA biosynthesis - Hymenobacter aerilatus
KEGG pathway haei00970
Organism: Hymenobacter aerilatus (Prokaryotes > Bacteria > Bacteroidota > Hymenobacter)
The steps and any description are KEGG's general ones. This genome's genes are matched to them by orthology.
Class: Genetic Information Processing > Translation

[Reactions]
  L-Tyrosine => L-Tyrosyl-tRNA(Tyr). ATP + L-Tyrosine + tRNA(Tyr) <=> AMP + Diphosphate + L-Tyrosyl-tRNA(Tyr) (R02918, EC 6.1.1.1). Catalysed by tyrosyl-tRNA synthetase: tyrS (MUN82_07485).
  L-Alanine => L-Alanyl-tRNA. ATP + L-Alanine + tRNA(Ala) <=> AMP + Diphosphate + L-Alanyl-tRNA (R03038, EC 6.1.1.7). Catalysed by alanyl-tRNA synthetase: alaS (MUN82_06930).
  L-Arginine => L-Arginyl-tRNA(Arg). ATP + L-Arginine + tRNA(Arg) <=> AMP + Diphosphate + L-Arginyl-tRNA(Arg) (R03646, EC 6.1.1.19). Catalysed by arginyl-tRNA synthetase: argS (MUN82_02885).
  L-Asparagine => L-Asparaginyl-tRNA(Asn). ATP + L-Asparagine + tRNA(Asn) <=> AMP + Diphosphate + L-Asparaginyl-tRNA(Asn) (R03648, EC 6.1.1.22). Catalysed by asparaginyl-tRNA synthetase: asnS (MUN82_17485).
  L-Asparaginyl-tRNA(Asn) => L-Aspartyl-tRNA(Asn). L-Asparaginyl-tRNA(Asn) + L-Glutamate + Orthophosphate + ADP <=> L-Aspartyl-tRNA(Asn) + L-Glutamine + ATP + H2O (R04212, EC 6.3.5.6). Catalysed by aspartyl-tRNA(Asn)/glutamyl-tRNA(Gln) amidotransferase subunit A: gatA (MUN82_20105); aspartyl-tRNA(Asn)/glutamyl-tRNA(Gln) amidotransferase subunit B: gatB (MUN82_06940); aspartyl-tRNA(Asn)/glutamyl-tRNA(Gln) amidotransferase subunit C: gatC (MUN82_01005).
  L-Cysteine => L-Cysteinyl-tRNA(Cys). ATP + L-Cysteine + tRNA(Cys) <=> AMP + Diphosphate + L-Cysteinyl-tRNA(Cys) (R03650, EC 6.1.1.16). Catalysed by cysteinyl-tRNA synthetase: cysS (MUN82_20205).
  Glutaminyl-tRNA => L-Glutamyl-tRNA(Gln). Glutaminyl-tRNA + L-Glutamate + Orthophosphate + ADP <=> L-Glutamyl-tRNA(Gln) + L-Glutamine + ATP + H2O (R03905, EC 6.3.5.7). Catalysed by aspartyl-tRNA(Asn)/glutamyl-tRNA(Gln) amidotransferase subunit A: gatA; aspartyl-tRNA(Asn)/glutamyl-tRNA(Gln) amidotransferase subunit B: gatB; aspartyl-tRNA(Asn)/glutamyl-tRNA(Gln) amidotransferase subunit C: gatC.
  Glycine => Glycyl-tRNA(Gly). ATP + Glycine + tRNA(Gly) <=> AMP + Diphosphate + Glycyl-tRNA(Gly) (R03654, EC 6.1.1.14). Catalysed by glycyl-tRNA synthetase: MUN82_18155.
  L-Histidine => L-Histidyl-tRNA(His). ATP + L-Histidine + tRNA(His) <=> AMP + Diphosphate + L-Histidyl-tRNA(His) (R03655, EC 6.1.1.21). Catalysed by histidyl-tRNA synthetase: hisS (MUN82_10170).
  L-Isoleucine => L-Isoleucyl-tRNA(Ile). ATP + L-Isoleucine + tRNA(Ile) <=> AMP + Diphosphate + L-Isoleucyl-tRNA(Ile) (R03656, EC 6.1.1.5). Catalysed by isoleucyl-tRNA synthetase: ileS (MUN82_18140).
  L-Leucine => L-Leucyl-tRNA. ATP + L-Leucine + tRNA(Leu) <=> AMP + Diphosphate + L-Leucyl-tRNA (R03657, EC 6.1.1.4). Catalysed by leucyl-tRNA synthetase: leuS (MUN82_06695).
  L-Lysine => L-Lysyl-tRNA. ATP + L-Lysine + tRNA(Lys) <=> AMP + Diphosphate + L-Lysyl-tRNA (R03658, EC 6.1.1.6). Catalysed by lysyl-tRNA synthetase, class II: lysS (MUN82_01510).
  L-Methionine => L-Methionyl-tRNA. ATP + L-Methionine + tRNA(Met) <=> AMP + Diphosphate + L-Methionyl-tRNA (R03659, EC 6.1.1.10). Catalysed by methionyl-tRNA synthetase: metG (MUN82_13855).
  L-Methionyl-tRNA + 10-Formyltetrahydrofolate <=> Tetrahydrofolate + N-Formylmethionyl-tRNA (R03940, EC 2.1.2.9). Catalysed by methionyl-tRNA formyltransferase: fmt (MUN82_04145).
  L-Phenylalanine => L-Phenylalanyl-tRNA(Phe). ATP + L-Phenylalanine + tRNA(Phe) <=> AMP + Diphosphate + L-Phenylalanyl-tRNA(Phe) (R03660, EC 6.1.1.20). Catalysed by phenylalanyl-tRNA synthetase alpha chain: pheS (MUN82_18580); phenylalanyl-tRNA synthetase beta chain: pheT (MUN82_14240).
  L-Proline => L-Prolyl-tRNA(Pro). ATP + L-Proline + tRNA(Pro) <=> AMP + Diphosphate + L-Prolyl-tRNA(Pro) (R03661, EC 6.1.1.15). Catalysed by prolyl-tRNA synthetase: proS (MUN82_17575).
  L-Serine => L-Seryl-tRNA(Ser). ATP + L-Serine + tRNA(Ser) <=> AMP + Diphosphate + L-Seryl-tRNA(Ser) (R03662, EC 6.1.1.11). Catalysed by seryl-tRNA synthetase: serS (MUN82_00515).
  L-Threonine => L-Threonyl-tRNA(Thr). ATP + L-Threonine + tRNA(Thr) <=> AMP + Diphosphate + L-Threonyl-tRNA(Thr) (R03663, EC 6.1.1.3). Catalysed by threonyl-tRNA synthetase: thrS (MUN82_07795).
  L-Tryptophan => L-Tryptophanyl-tRNA(Trp). ATP + L-Tryptophan + tRNA(Trp) <=> AMP + Diphosphate + L-Tryptophanyl-tRNA(Trp) (R03664, EC 6.1.1.2). Catalysed by tryptophanyl-tRNA synthetase: trpS (MUN82_02960).
  L-Valine => L-Valyl-tRNA(Val). ATP + L-Valine + tRNA(Val) <=> AMP + Diphosphate + L-Valyl-tRNA(Val) (R03665, EC 6.1.1.9). Catalysed by valyl-tRNA synthetase: MUN82_09060.
  L-Aspartate => L-Aspartyl-tRNA(Asp). tRNA(Asp) + L-Aspartate + ATP <=> L-Aspartyl-tRNA(Asp) + Diphosphate + AMP (R05577, EC 6.1.1.12). Catalysed by aspartyl-tRNA synthetase: aspS (MUN82_14750).
  L-Glutamate => L-Glutamyl-tRNA(Glu). tRNA(Glu) + L-Glutamate + ATP <=> L-Glutamyl-tRNA(Glu) + Diphosphate + AMP (R05578, EC 6.1.1.17). Catalysed by glutamyl-tRNA synthetase: gltX (MUN82_17975).
  L-Serine => L-Seryl-tRNA(Sec). ATP + L-Serine + tRNA(Sec) <=> AMP + Diphosphate + L-Seryl-tRNA(Sec) (R08218, EC 6.1.1.11). Catalysed by seryl-tRNA synthetase: serS.
